Organism: Danio rerio

Receptors in cell-cell communication lists:
ackr2: listed by ConnectomeDB2025; inferred from the human pair; PMID 25297873
ackr4a: listed by ConnectomeDB2025; inferred from the human pair; PMID 32480426

Ligand: ccl39.6